Pathway: Pantothenate and CoA biosynthesis - Rufibacter tibetensis
KEGG pathway rti00770
Organism: Rufibacter tibetensis (Prokaryotes > Bacteria > Bacteroidota > Rufibacter)
The steps and any description are KEGG's general ones. This genome's genes are matched to them by orthology.
Class: Metabolism > Metabolism of cofactors and vitamins

Pantothenate biosynthesis, valine/L-aspartate => pantothenate (module M00119, partly present)
1. L-Valine <=> 3-Methyl-2-oxobutanoic acid. L-Valine + 2-Oxoglutarate <=> 3-Methyl-2-oxobutanoic acid + L-Glutamate (R01214, EC 2.6.1.42). Catalysed by branched-chain amino acid aminotransferase: DC20_00515, DC20_02900.
2. 3-Methyl-2-oxobutanoic acid => 2-Dehydropantoate. 5,10-Methylenetetrahydrofolate + 3-Methyl-2-oxobutanoic acid + H2O <=> Tetrahydrofolate + 2-Dehydropantoate (R01226, EC 2.1.2.11). Catalysed by 3-methyl-2-oxobutanoate hydroxymethyltransferase: DC20_12235.
3. 2-Dehydropantoate <=> (R)-Pantoate. Reaction R02472. No gene is listed for this step.
4. New starting compound: L-Aspartate => beta-Alanine. L-Aspartate <=> beta-Alanine + CO2 (R00489, EC 4.1.1.11). Catalysed by aspartate 1-decarboxylase: DC20_08180.
5. (R)-Pantoate + beta-Alanine => Pantothenate. ATP + (R)-Pantoate + beta-Alanine <=> AMP + Diphosphate + Pantothenate (R02473, EC 6.3.2.1). Catalysed by pantoate--beta-alanine ligase: DC20_08185.

Coenzyme A biosynthesis, pantothenate => CoA (module M00120, partly present)
1. Pantothenate => D-4'-Phosphopantothenate. ATP + Pantothenate <=> ADP + D-4'-Phosphopantothenate (R03018, EC 2.7.1.33). Catalysed by type III pantothenate kinase: DC20_08305.
2. D-4'-Phosphopantothenate => (R)-4'-Phosphopantothenoyl-L-cysteine. Reaction R04230 or R04231. No gene is listed for this step.
3. (R)-4'-Phosphopantothenoyl-L-cysteine => Pantetheine 4'-phosphate. Reaction R03269. No gene is listed for this step.
4. Pantetheine 4'-phosphate <=> Dephospho-CoA. ATP + Pantetheine 4'-phosphate <=> Diphosphate + Dephospho-CoA (R03035, EC 2.7.7.3). Catalysed by pantetheine-phosphate adenylyltransferase: DC20_17045.
5. Dephospho-CoA => CoA. ATP + Dephospho-CoA <=> ADP + CoA (R00130, EC 2.7.1.24). Catalysed by dephospho-CoA kinase: DC20_07615.

Further reactions
3-Aminopropanal => beta-Alanine. 3-Aminopropanal + NAD+ + H2O <=> beta-Alanine + NADH + H+ (R00904, EC 1.2.1.3). Catalysed by aldehyde dehydrogenase (NAD+): DC20_10935.
Acyl-carrier protein => Pantetheine 4'-phosphate + Apo-[acyl-carrier protein]. Acyl-carrier protein + H2O <=> Pantetheine 4'-phosphate + Apo-[acyl-carrier protein] (R01623, EC 3.1.4.14). Catalysed by acyl carrier protein phosphodiesterase: DC20_17890.
Pyruvate => (S)-2-Acetolactate. (S)-2-Acetolactate + CO2 <=> 2 Pyruvate (R00226, EC 2.2.1.6). Catalysed by acetolactate synthase I/II/III large subunit: DC20_15105; acetolactate synthase I/III small subunit: DC20_15110.
(S)-2-Acetolactate => (R)-2,3-Dihydroxy-3-methylbutanoate. (R)-2,3-Dihydroxy-3-methylbutanoate + NADP+ <=> (S)-2-Acetolactate + NADPH + H+ (R04439, EC 1.1.1.86). Catalysed by ketol-acid reductoisomerase: DC20_15115.
(R)-2,3-Dihydroxy-3-methylbutanoate => 3-Methyl-2-oxobutanoic acid. (R)-2,3-Dihydroxy-3-methylbutanoate <=> 3-Methyl-2-oxobutanoic acid + H2O (R04441, EC 4.2.1.9). Catalysed by dihydroxy-acid dehydratase: DC20_15100.
Pantetheine => Pantetheine 4'-phosphate. ATP + Pantetheine <=> ADP + Pantetheine 4'-phosphate (R02971, EC 2.7.1.33). Catalysed by type III pantothenate kinase: DC20_08305.
N-((R)-Pantothenoyl)-L-cysteine => (R)-4'-Phosphopantothenoyl-L-cysteine. ATP + N-((R)-Pantothenoyl)-L-cysteine <=> ADP + (R)-4'-Phosphopantothenoyl-L-cysteine (R04391, EC 2.7.1.33). Catalysed by type III pantothenate kinase: DC20_08305.

Modules complete in this genome
Valine/isoleucine biosynthesis, pyruvate => valine / 2-oxobutanoate => isoleucine (M00019)
